Organism: Lacicoccus qingdaonensis. Proteins placed by automatic annotation (unreviewed entries).

Sub-pathway: AMP from ADP
Step 1 of 1: adenylate kinase (EC 2.7.4.3). Genes: adk (SAMN05216216_103138, A0A1G9BYE4)
  AMP + ATP = 2 ADP [RHEA:12973]

Sub-pathway: AMP from adenine
Step 1 of 1: adenine phosphoribosyltransferase (EC 2.4.2.7). Genes: apt (SAMN05216216_101284, A0A1G9AIF5)
  AMP + diphosphate = 5-phospho-alpha-D-ribose 1-diphosphate + adenine [RHEA:16609]

Pathway: AMP biosynthesis via salvage pathway (purine metabolism) in Lacicoccus qingdaonensis.
